Lipid IV(A) biosynthesis in Rodentibacter ratti

Class: Glycolipid biosynthesis. Proteins placed by automatic annotation (unreviewed entries).

Sub-pathway: lipid IV(A) from (3R)-3-hydroxytetradecanoyl-[acyl-carrier-protein] and UDP-N-acetyl-alpha-D-glucosamine
Step 1 of 6: acyl-[acyl-carrier-protein]--UDP-N-acetylglucosamine O-acyltransferase (EC 2.3.1.129). Genes: lpxA (BKG92_01520, A0A1V3L244)
  a (3R)-hydroxyacyl-[ACP] + UDP-N-acetyl-alpha-D-glucosamine = a UDP-3-O-[(3R)-3-hydroxyacyl]-N-acetyl-alpha-D-glucosamine + holo-[ACP] [RHEA:67812]
Step 2 of 6: UDP-3-O-acyl-N-acetylglucosamine deacetylase (EC 3.5.1.108). Genes: lpxC (BKG92_07075, A0A1V3LA19)
  a UDP-3-O-[(3R)-3-hydroxyacyl]-N-acetyl-alpha-D-glucosamine + H2O = a UDP-3-O-[(3R)-3-hydroxyacyl]-alpha-D-glucosamine + acetate [RHEA:67816]
Step 4 of 6: UDP-2,3-diacylglucosamine diphosphatase (EC 3.6.1.54). Genes: lpxH (BKG92_06070, A0A1V3KYM1)
  UDP-2-N,3-O-bis[(3R)-3-hydroxytetradecanoyl]-alpha-D-glucosamine + H2O = 2-N,3-O-bis[(3R)-3-hydroxytetradecanoyl]-alpha-D-glucosaminyl 1-phosphate + UMP + 2 H(+) [RHEA:25213]
Step 6 of 6: tetraacyldisaccharide 4'-kinase (EC 2.7.1.130). Genes: lpxK (BKG92_00450, A0A1V3L373)
  a lipid A disaccharide + ATP = a lipid IVA + ADP + H(+) [RHEA:67840]
